Organism: Penicillium coprophilum. Proteins placed by automatic annotation (unreviewed entries).

Member: ribonucleoside-diphosphate reductase (EC 1.17.4.1). Genes: PENCOP_c012G05755 (A0A1V6UCF3)
  a 2'-deoxyribonucleoside 5'-diphosphate + [thioredoxin]-disulfide + H2O = a ribonucleoside 5'-diphosphate + [thioredoxin]-dithiol [RHEA:23252]

Pathway: DNA replication (genetic information processing) in Penicillium coprophilum.
